kmar (Kluyveromyces_marxianus-GEM): Selenocompound metabolism
Organism: Kluyveromyces marxianus
6 reactions and 8 genes.

1. R04941 C3 (L-Selenocystathionine+H2O=>Selenohomocysteine+NH3+Pyruvate) (00612)
   H2O + L-Selenocystathionine → NH3 + Selenohomocysteine + Pyruvate  (cytoplasm)
   Genes: COBRAProtein343 [gi_574141827_dbj_BAO39620.1_]

2. R09365 C3 (Selenohomocysteine+5-Methyltetrahydropteroyltri-L-glutamate=>L-Selenomethionine+Tetrahydropteroyltri-L-glutamate) (00549)
   5-Methyltetrahydropteroyltri-L-glutamate + Selenohomocysteine → Tetrahydropteroyltri-L-glutamate + L-Selenomethionine  (cytoplasm)
   Genes: COBRAProtein828 [gi_574144871_dbj_BAO42659.1_]

3. R04770 C3 (L-Selenomethionine+H2O=>Methaneselenol+NH3+2-Oxobutanoate) (00627)
   L-Selenomethionine + H2O → NH3 + Methaneselenol + 2-Oxobutanoate  (cytoplasm)
   Genes: COBRAProtein212 [gi_574141018_dbj_BAO38812.1_] or COBRAProtein837 [gi_574144929_dbj_BAO42717.1_]

4. R09372 C3 (2NADPH+2H++Methylselenicacid<=>2NADP++2H2O+Methaneselenol) (00266)
   2 H+ + Methylselenic acid + 2 NADPH ⇌ Methaneselenol + 2 H2O + 2 NADP+  (cytoplasm)
   Genes: COBRAProtein119 [gi_574140509_dbj_BAO38304.1_] or COBRAProtein908 [OLD_iOD907_KLLA0F15037g]

5. R04773 C3 (ATP+L-Selenomethionine+tRNA(Met)=>AMP+Diphosphate+Selenomethionyl-tRNA(Met)+H+) (00694)
   L-Selenomethionine + ATP + tRNA(Met) → H+ + AMP + Diphosphate + Selenomethionyl-tRNA(Met)  (cytoplasm)
   Genes: COBRAProtein81 [gi_574140310_dbj_BAO38105.1_] or COBRAProtein318 [gi_574141698_dbj_BAO39491.1_]

6. R03596 C3 (Hydrogenselenide+3NADP++3H2O<=>Selenite+3NADPH+5H+) (00264)
   Hydrogen selenide + 3 H2O + 3 NADP+ ⇌ 5 H+ + Selenite + 3 NADPH  (cytoplasm)
   Genes: COBRAProtein119 [gi_574140509_dbj_BAO38304.1_] or COBRAProtein908 [OLD_iOD907_KLLA0F15037g]

Genes: COBRAProtein343, COBRAProtein212, COBRAProtein837, COBRAProtein81, COBRAProtein318, COBRAProtein119, COBRAProtein908, COBRAProtein828